Lanosterol biosynthesis in Kalanchoe fedtschenkoi

Class: Terpene metabolism. Proteins placed by automatic annotation (unreviewed entries).

Sub-pathway: lanosterol from farnesyl diphosphate
Step 1 of 3: squalene synthase (EC 2.5.1.21). Genes: Kaladp0018s0224.v1.1 (A0A7N0T233)
  2 (2E,6E)-farnesyl diphosphate + NADPH + H(+) = squalene + 2 diphosphate + NADP(+) [RHEA:32295]
  2 (2E,6E)-farnesyl diphosphate + NADH + H(+) = squalene + 2 diphosphate + NAD(+) [RHEA:32299]
Step 1 of 3: squalene synthase (EC 2.5.1.21). Genes: Kaladp0047s0016.v1.1 (A0A7N0TVR8)
  2 (2E,6E)-farnesyl diphosphate + NADH + H(+) = squalene + 2 diphosphate + NAD(+) [RHEA:32299]
  2 (2E,6E)-farnesyl diphosphate + NADPH + H(+) = squalene + 2 diphosphate + NADP(+) [RHEA:32295]
Step 2 of 3: squalene monooxygenase (EC 1.14.14.17). Genes: Kaladp0011s1181.v1.1 (A0A7N0SXE8), Kaladp0016s0326.v1.1 (A0A7N0T0T7), Kaladp0022s0110.v1.1 (A0A7N0T4V2), Kaladp0023s0073.v1.1 (A0A7N0T509), Kaladp0040s0292.v1.1 (A0A7N0TN51), Kaladp0071s0400.v1.1 (A0A7N1A3A3)
  squalene + reduced [NADPH--hemoprotein reductase] + O2 = (S)-2,3-epoxysqualene + oxidized [NADPH--hemoprotein reductase] + H2O + H(+) [RHEA:25282]
